# Galactose metabolism - Pseudomonas ogarae SWRI108
KEGG pathway pza00052
Organism: Pseudomonas ogarae SWRI108 (Prokaryotes > Bacteria > other Gammaproteobacteria > Pseudomonas)
Genes are placed on KEGG's reference pathway by orthology. The organism may not use every step.
Class: Metabolism > Carbohydrate metabolism

Galactonate degradation, De Ley-Doudoroff pathway, galactonate => glycerate-3P (module M00552, complete in this genome):
1) D-Galactonate => 2-Dehydro-3-deoxy-D-galactonate. D-Galactonate <=> 2-Dehydro-3-deoxy-D-galactonate + H2O (R03033, EC 4.2.1.6). Catalysed by galactonate dehydratase: dgoD (HU749_021220).
2) 2-Dehydro-3-deoxy-D-galactonate => 2-Dehydro-3-deoxy-6-phospho-D-galactonate. ATP + 2-Dehydro-3-deoxy-D-galactonate <=> ADP + 2-Dehydro-3-deoxy-6-phospho-D-galactonate (R03387, EC 2.7.1.58). Catalysed by 2-dehydro-3-deoxygalactonokinase: HU749_021230.
3) 2-Dehydro-3-deoxy-6-phospho-D-galactonate => D-Glyceraldehyde 3-phosphate. 2-Dehydro-3-deoxy-6-phospho-D-galactonate <=> Pyruvate + D-Glyceraldehyde 3-phosphate (R01064, EC 4.1.2.21). Catalysed by 2-dehydro-3-deoxyphosphogalactonate aldolase: HU749_021225.
4) D-Glyceraldehyde 3-phosphate => 3-Phospho-D-glyceroyl phosphate. D-Glyceraldehyde 3-phosphate + Orthophosphate + NAD+ <=> 3-Phospho-D-glyceroyl phosphate + NADH + H+ (R01061, EC 1.2.1.12). Catalysed by glyceraldehyde 3-phosphate dehydrogenase (phosphorylating): gap (HU749_007600), HU749_010580.
5) 3-Phospho-D-glyceroyl phosphate => 3-Phospho-D-glycerate. ATP + 3-Phospho-D-glycerate <=> ADP + 3-Phospho-D-glyceroyl phosphate (R01512, EC 2.7.2.3). Catalysed by phosphoglycerate kinase: HU749_027850.

Galactose degradation, Leloir pathway, galactose => alpha-D-glucose-1P (module M00632, partly present):
1) D-Galactose <=> alpha-D-Galactose (R10619, EC 5.1.3.3). Catalysed by aldose 1-epimerase: HU749_011260, HU749_018140.
2) alpha-D-Galactose => alpha-D-Galactose 1-phosphate. Reaction R01092. No gene is listed for this step.
3) alpha-D-Galactose 1-phosphate + UDP-glucose <=> UDP-alpha-D-galactose + D-Glucose 1-phosphate. Reaction R00955. No gene is listed for this step.
4) UDP-alpha-D-galactose <=> UDP-glucose. UDP-glucose <=> UDP-alpha-D-galactose (R00291, EC 5.1.3.2). Catalysed by UDP-glucose 4-epimerase: HU749_026660.

Further reactions:
- Galactitol => D-Tagatose. Galactitol + NAD+ <=> D-Tagatose + NADH + H+ (R02928, EC 1.1.1.16). Catalysed by galactitol 2-dehydrogenase / sorbitol dehydrogenase: HU749_011810, HU749_015480.
- D-Galactose => D-Galactono-1,4-lactone. D-Galactose + NAD+ <=> D-Galactono-1,4-lactone + NADH + H+ (R01094, EC 1.1.1.48). Catalysed by D-galactose 1-dehydrogenase: HU749_014375.
- D-Galactose => D-Galactono-1,4-lactone. D-Galactose + NADP+ <=> D-Galactono-1,4-lactone + NADPH + H+ (R01097, EC 1.1.1.48). Catalysed by D-galactose 1-dehydrogenase: HU749_014375.
- alpha-D-Glucose <=> alpha-D-Glucose 6-phosphate. ATP + alpha-D-Glucose <=> ADP + alpha-D-Glucose 6-phosphate (R01786, EC 2.7.1.2). Catalysed by glucokinase: HU749_007610.
- Sucrose => D-Glucose + D-Fructose. Sucrose + H2O <=> D-Fructose + D-Glucose (R00801, EC 3.2.1.26). Catalysed by beta-fructofuranosidase: HU749_013415.
- Raffinose => Melibiose. Raffinose + H2O <=> Melibiose + D-Fructose (R02410, EC 3.2.1.26). Catalysed by beta-fructofuranosidase: HU749_013415.
- Stachyose => D-Gal alpha 1->6D-Gal alpha 1->6D-Glucose. Stachyose + H2O <=> D-Gal alpha 1->6D-Gal alpha 1->6D-Glucose + D-Fructose (R03635, EC 3.2.1.26). Catalysed by beta-fructofuranosidase: HU749_013415.
- D-Glucose 1-phosphate <=> UDP-glucose. UTP + D-Glucose 1-phosphate <=> Diphosphate + UDP-glucose (R00289, EC 2.7.7.9). Catalysed by UTP--glucose-1-phosphate uridylyltransferase: galU (HU749_018310).
- D-Glucose 1-phosphate <=> alpha-D-Glucose 6-phosphate (R00959, EC 5.4.2.2). Catalysed by phosphoglucomutase: pgm (HU749_015075); phosphomannomutase / phosphoglucomutase: HU749_000120.

Compounds on the reference map, across all species:
UDP-glucose; D-Glucose; UDP-alpha-D-galactose; D-Fructose 6-phosphate; Sucrose; D-Fructose; D-Glucose 1-phosphate; Glycerone phosphate; Glycerol; D-Glyceraldehyde 3-phosphate; D-Galactose; myo-Inositol; D-Mannose; Lactose; alpha-D-Glucose; alpha-D-Galactose 1-phosphate; Raffinose; D-Glyceraldehyde; alpha-D-Glucose 6-phosphate; D-Sorbitol; D-Tagatose; D-Galactonate; alpha-D-Galactose; D-Tagatose 6-phosphate; D-Galactose 6-phosphate; N-Acetyl-D-galactosamine; 2-Dehydro-3-deoxy-D-galactonate; alpha-D-Galactosyl-(1->3)-1D-myo-inositol; 2-Dehydro-3-deoxy-6-phospho-D-galactonate; Stachyose; Galactitol; D-Galactosamine; D-Galactono-1,5-lactone; D-Galactono-1,4-lactone; UDP-alpha-D-galactofuranose; D-Tagatose 1,6-bisphosphate; Lactose 6'-phosphate; Melibiitol; Epimelibiose; 3-beta-D-Galactosyl-sn-glycerol; Melibiose; D-Gal alpha 1->6D-Gal alpha 1->6D-Glucose; Galactan; Galactitol 1-phosphate; N-Acetyl-D-galactosamine 6-phosphate; D-Galactosamine 6-phosphate

Modules complete in this genome:
- Galactonate degradation, De Ley-Doudoroff pathway, galactonate => glycerate-3P (M00552)

Related pathways:
- Glycolysis / Gluconeogenesis; Pentose phosphate pathway; Pentose and glucuronate interconversions; Fructose and mannose metabolism; Amino sugar and nucleotide sugar metabolism
